# Atg10
Organism: Mus musculus (translated from human by orthology)
Evidence: text mining, prediction, high-throughput screens or automatic expansion of pathway diagrams; not curated as such by hand
Identifier: A0A0R4J029

Text-mined or predicted regulation:
1. Transcription factors without a cited paper, each regulates transcription of Atg10: Cebpa [PAZAR, ReMap, DoRothEA confidence B]; Cebpb, Cebpg, Foxp2, Irf2, Mafg, Nfe2l1, Smad1 [ReMap, DoRothEA confidence D]; Ctcf, E2f4, Egr1, Ets1, Foxa1, Foxp1, Gata2, Gata3, Mitf, Runx1, Stat1, Tfap2c [PAZAR, DoRothEA confidence D]